A KEGG organism pathway
Organism: Pongo abelii (Sumatran orangutan) (Eukaryotes > Animals > Mammals > Primates)
The steps and any description are KEGG's general ones. This genome's genes are matched to them by orthology.

[Interactions and regulation (reference wiring, genes placed by orthology)]
  Key: -> activation, -| inhibition, => induced expression, =| repressed expression, --- binding, -+- dissociation, ..> indirect effect, -/- lost interaction, ... state change.
  APOC2 -> LPL
  ABCA1 --- APOA1
  APOA1 -> LCAT
  APOC1/100449125 [APOC1] -> LCAT
  APOH -> LPL
  ANGPTL3/ANGPTL4 -| LPL
  APOA1 --- ABCA1
  APOC1/100449125 [APOC1] -| CETP
  APOB --- SORT1; LDLR
  PCSK9 -| LDLR (binding/association)
  LDLRAP1 --- LDLR
  APOE --- LRP1/LRP2
  LRPAP1 -| LRP1/LRP2
  MYLIP ubiquitinates LDLR
  STARD3 --- VAPA/VAPB
  NPC1 --- OSBPL5
  STARD3 --- VDAC1 group (VDAC1, VDAC2, VDAC3, 100435393 [VDAC1])
  VDAC1 group --- TSPO/TSPO2
  TSPO/TSPO2 --- VDAC1 group
  VDAC1 group --- STAR
  SORT1 --- APOB

[Genes]
  CYP27A1 (100451841): sterol 26-hydroxylase, mitochondrial [K00488; EC 1.14.15.15]
  CYP7A1 (100457945): cholesterol 7-alpha-monooxygenase [K00489; EC 1.14.14.23]
  SOAT1 (100436698): sterol O-acyltransferase 1 [K00637; EC 2.3.1.26]
  SOAT2 (100443060): sterol O-acyltransferase 2 [K00637; EC 2.3.1.26]
  LCAT (103892697): phosphatidylcholine-sterol acyltransferase [K00650; EC 2.3.1.43]
  LIPA (100453604): lysosomal acid lipase/cholesteryl ester hydrolase [K01052; EC 3.1.1.13]
  LPL (100443394): lipoprotein lipase [K01059; EC 3.1.1.34]
  APOE (100448039): LOW QUALITY PROTEIN: apolipoprotein E [K04524]
  LRP1 (100434061): prolow-density lipoprotein receptor-related protein 1 [K04550]
  ABCA1 (100441342): ATP-binding cassette, subfamily A (ABC1), member 1 [K05641]
  ABCB11 (100454135): ATP-binding cassette, subfamily B (MDR/TAP), member 11 [K05664]
  ABCG5 (100445398): ATP-binding cassette, subfamily G (WHITE), member 5 (sterolin 1) [K05683]
  ABCG8 (100445033): ATP-binding cassette, subfamily G (WHITE), member 8 (sterolin 2) [K05684]
  TSPO (100435253): translocator protein [K05770]
  TSPO2 (100445077): translocator protein 2 [K05770]
  100435393: voltage-dependent anion channel protein 1 [K05862]
  VDAC1 (100460133): voltage-dependent anion-selective channel protein 1 [K05862]
  VAPA (100173641): vesicle-associated membrane protein-associated protein A [K06096]
  LRP2 (100455598): low-density lipoprotein receptor-related protein 2 isoform X2 [K06233]
  CD36 (100462480): platelet glycoprotein 4 [K06259]
  APOA1 (100454832): apolipoprotein A-I isoform X2 [K08757]
  APOA2 (100303424): apolipoprotein A-II precursor [K08758]
  APOC3 (100454466): apolipoprotein C-III [K08759]
  APOA4 (100457976): apolipoprotein A-IV [K08760]
  PLTP (100174348): phospholipid transfer protein precursor [K08761]
  ANGPTL4 (100438448): angiopoietin-related protein 4 [K08767]
  LPA (100439959): LOW QUALITY PROTEIN: apolipoprotein(a) [K09644; EC 3.4.21.-]
  MYLIP (100436766): E3 ubiquitin-protein ligase MYLIP [K10637; EC 2.3.2.27]
  VAPB (100439082): vesicle-associated membrane protein-associated protein B/C isoform X1 [K10707]
  NPC1 (100441015): Niemann-Pick C1 protein [K12385]
  SORT1 (100457993): sortilin isoform X1 [K12388]
  LDLR (100447659): low-density lipoprotein receptor isoform X1 [K12473]
  LDLRAP1 (100440267): low density lipoprotein receptor adapter protein 1 isoform X1 [K12474]
  PCSK9 (100457996): proprotein convertase subtilisin/kexin type 9 [K13050; EC 3.4.21.-]
  NPC2 (100457753): epididymal secretory protein E1 isoform X1 [K13443]
  SCARB1 (100459938): scavenger receptor class B member 1 isoform X1 [K13885]
  NCEH1 (100172976): neutral cholesterol ester hydrolase 1 [K14349; EC 3.1.1.-]
  APOB (100440640): apolipoprotein B-100 [K14462]
  VDAC2 (100456290): voltage-dependent anion-selective channel protein 2 [K15040]
  VDAC3 (100174591): voltage-dependent anion-selective channel protein 3 [K15041]
  CETP (100435719): cholesteryl ester transfer protein [K16835]
  STAR (100455906): steroidogenic acute regulatory protein, mitochondrial [K16931]
  APOH (100433975): beta-2-glycoprotein 1 [K17305]
  OSBPL5 (134762140): oxysterol-binding protein-related protein 5 isoform X1 [K20464]
  LIPC (100435208): hepatic triacylglycerol lipase isoform X1 [K22283; EC 3.1.1.3]
  LIPG (100462319): endothelial lipase isoform X1 [K22284; EC 3.1.1.3]
  APOC1 (100448396): apolipoprotein C-I [K22286]
  100449125: apolipoprotein C-I [K22286]
  APOC2 (100450450): apolipoprotein C-II [K22287]
  ANGPTL3 (100442706): angiopoietin-like 3 [K22288]
  LRPAP1 (100172021): alpha-2-macroglobulin receptor-associated protein [K22290]
  STARD3 (100172486): StAR-related lipid transfer protein 3 [K22291]

The pathway described above: Cholesterol metabolism - Pongo abelii (Sumatran orangutan)
KEGG pathway pon04979
Class: Organismal Systems > Digestive system

Cholesterol is an essential component of mammalian cell membranes as well as a precursor of bile acids, vitamin D and steroid hormones. Cholesterol homeostasis in humans is regulated by well-balanced mechanisms of intestinal uptake, endogenous synthesis, transport in lipoprotein particles, and biliary excretion. Its abnormal metabolism can lead to increased risk for various endocrine disorders and cardiovascular diseases.
